Pathway: mRNA surveillance pathway - Acidilobus saccharovorans
KEGG pathway asc03015
Organism: Acidilobus saccharovorans (Prokaryotes > Archaea > Thermoproteota > Acidilobus)
Genes are placed on KEGG's reference pathway by orthology. The organism may not use every step.
Only part of this genome's gene assignments is listed here.
Class: Genetic Information Processing > Translation

Genes
  ASAC_0279: peptide chain release factor subunit 1 [K03265]
  ASAC_0484: protein pelota [K06965]
